A KEGG organism pathway
Organism: Halomonas elongata (Prokaryotes > Bacteria > other Gammaproteobacteria > Halomonas)
The steps and any description are KEGG's general ones. This genome's genes are matched to them by orthology.

## Reactions
Homogentisate => 4-Maleylacetoacetate. Homogentisate + Oxygen <=> 4-Maleylacetoacetate (R02519, EC 1.13.11.5). Catalysed by homogentisate 1,2-dioxygenase: hmgA (HELO_1068).
4-Maleylacetoacetate <=> 4-Fumarylacetoacetate (R03181, EC 5.2.1.2). Catalysed by maleylacetoacetate isomerase: maiA (HELO_1066).
4-Fumarylacetoacetate => Fumarate + Acetoacetate. Acetoacetate + Fumarate <=> 4-Fumarylacetoacetate + H2O (R01364, EC 3.7.1.2). Catalysed by fumarylacetoacetate (FAA) hydrolase: HELO_1067.
Acrylic acid => Propenoyl-CoA. Acetyl-CoA + Acrylic acid <=> Acetate + Propenoyl-CoA (R05509, EC 2.8.3.12). Catalysed by glutaconate CoA-transferase, subunit A: catI (HELO_3962); glutaconate CoA-transferase, subunit B: catJ (HELO_3961).
Lactoyl-CoA => (S)-Lactate. Lactoyl-CoA + Acetate <=> (S)-Lactate + Acetyl-CoA (R05508, EC 2.8.3.1). Catalysed by propionate CoA-transferase: ydiF (HELO_3948).
Acrylamide => Acrylic acid. Acrylic acid + Ammonia <=> Acrylamide + H2O (R05551, EC 3.5.1.4). Catalysed by amidase: HELO_2947, HELO_4085.
2-Phenylacetamide => Phenylacetic acid. 2-Phenylacetamide + H2O <=> Phenylacetic acid + Ammonia (R02540, EC 3.5.1.4). Catalysed by amidase: HELO_2947, HELO_4085.

## Compounds on the reference map, across all species
Fumarate; Acetoacetate; (S)-Lactate; Acrylic acid; Homogentisate; 2-Hydroxy-2,4-pentadienoate; Phenylacetaldehyde; Lactoyl-CoA; Propenoyl-CoA; 4-Maleylacetoacetate; 4-Fumarylacetoacetate; Acrylamide; Acrylonitrile; 2-Phenylacetamide; 3-Hydroxyphenylacetate; 2-Hydroxyphenylacetate; Styrene; Styrene-cis-2,3-dihydrodiol; 3-Vinylcatechol; Phenylacetic acid; 2-Hydroxy-6-oxoocta-2,4,7-trienoate; Phenylacetonitrile; (Z)-Phenylacetaldehyde oxime; (S)-2-Phenyloxirane

The pathway described above: Styrene degradation - Halomonas elongata
KEGG pathway hel00643
Class: Metabolism > Xenobiotics biodegradation and metabolism

## Related pathways
Citrate cycle (TCA cycle); Phenylalanine metabolism; Benzoate degradation; Pyruvate metabolism; Propanoate metabolism
